L-tryptophan degradation via kynurenine pathway in Nonomuraea longispora

Class: Amino-acid degradation. Proteins placed by automatic annotation (unreviewed entries).

Sub-pathway: L-kynurenine from L-tryptophan
Step 1 of 2: tryptophan 2,3-dioxygenase (EC 1.13.11.11). Genes: kynA (E1267_17595, A0A4R4NFG7)
  L-tryptophan + O2 = N-formyl-L-kynurenine [RHEA:24536]
